alpha-Linolenic acid metabolism - Helicobacter heilmannii
KEGG pathway hhm00592
Organism: Helicobacter heilmannii (Prokaryotes > Bacteria > Campylobacterota > Helicobacter)
Projected from a reference pathway through KEGG orthologs, so not all of it need apply to this organism.
Class: Metabolism > Lipid metabolism

Reactions
Phosphatidylcholine => (9Z,12Z,15Z)-Octadecatrienoic acid. Phosphatidylcholine + H2O <=> 1-Acyl-sn-glycero-3-phosphocholine + (9Z,12Z,15Z)-Octadecatrienoic acid (R07859, EC 3.1.1.4). Catalysed by phospholipase A1/A2: BN341_11060, BN341_11090.
Phosphatidylcholine => (9Z,12Z,15Z)-Octadecatrienoic acid. Phosphatidylcholine + H2O <=> 2-Acyl-sn-glycero-3-phosphocholine + (9Z,12Z,15Z)-Octadecatrienoic acid (R07860, EC 3.1.1.32). Catalysed by phospholipase A1/A2: BN341_11060, BN341_11090.
